Organism: Oryza sativa ssp. japonica
Source: MapMan bin assignment (PLAZA 5.0)

Genes assigned to this bin (1):
- LOC4339686 (pentatricopeptide repeat-containing protein At1g15510, chloroplastic)

MapMan bin: RNA processing > organelle machinery > RNA modification > C-to-U RNA editing > PPR-type RNA editing factor activities > RNA editing factor (ECB2/VAC1)
Identifier: 16.11.3.3.4.42
Parent bin: RNA processing > organelle machinery > RNA modification > C-to-U RNA editing > PPR-type RNA editing factor activities
